Glycerol fermentation in Exserohilum turcica Et28A

Class: Polyol metabolism. Proteins placed by automatic annotation (unreviewed entries).

Sub-pathway: glycerone phosphate from glycerol (oxidative route)
Step 2 of 2: glycerone kinase (EC 2.7.1.29); triokinase (EC 2.7.1.28). Genes: SETTUDRAFT_136200 (R0IRS5), SETTUDRAFT_25600 (R0KR93)
  dihydroxyacetone + ATP = dihydroxyacetone phosphate + ADP + H(+) [RHEA:15773]
  D-glyceraldehyde + ATP = D-glyceraldehyde 3-phosphate + ADP + H(+) [RHEA:13941]
